One subsystem of Path2Models BMID000000141148, a genome-scale metabolic model of Thermococcus sibiricus (strain MM 739 / DSM 12597): 1 reaction and 2 genes.
The model assigns no subsystems; reactions are grouped by the KEGG pathway of their KEGG reaction, so a group may be only a fragment of its pathway. Arrows are two-way because the pipeline did not curate directions.

1. Chloroacetic acid halidohydrolase, EC 3.8.1.10, 3.8.1.2, 3.8.1.3, 3.8.1.9
   H(+) + glycolate + Cl(-) ⇌ chloroacetate + H2O  (intracellular)
   Genes: MetaCyc_GHMS_1004_MONOMER or MetaCyc_GHMS_1117_MONOMER

Subsystem: Chlorocyclohexane and chlorobenzene degradation